A KEGG organism pathway
Organism: Planctomyces sp. SH-PL62 (Prokaryotes > Bacteria > Planctomycetota > Planctomyces)
Derived from the reference map by orthology, which does not show that the pathway is active here.

## Reaction sequence 1
1. Pyruvate + Thiamin diphosphate => 2-(alpha-Hydroxyethyl)thiamine diphosphate. Pyruvate + Thiamin diphosphate <=> 2-(alpha-Hydroxyethyl)thiamine diphosphate + CO2 (R00014, EC 1.2.4.1). Catalysed by pyruvate dehydrogenase E1 component subunit alpha: acoA (VT85_21005); pyruvate dehydrogenase E1 component subunit beta: bfmBAB (VT85_21000).
2. 2-(alpha-Hydroxyethyl)thiamine diphosphate + Enzyme N6-(lipoyl)lysine <=> [Dihydrolipoyllysine-residue acetyltransferase] S-acetyldihydrolipoyllysine + Thiamin diphosphate (R03270, EC 1.2.4.1). Catalysed by pyruvate dehydrogenase E1 component subunit alpha: acoA; pyruvate dehydrogenase E1 component subunit beta: bfmBAB.
3. [Dihydrolipoyllysine-residue acetyltransferase] S-acetyldihydrolipoyllysine => Acetyl-CoA + Enzyme N6-(dihydrolipoyl)lysine. Acetyl-CoA + Enzyme N6-(dihydrolipoyl)lysine <=> CoA + [Dihydrolipoyllysine-residue acetyltransferase] S-acetyldihydrolipoyllysine (R02569, EC 2.3.1.12). Catalysed by pyruvate dehydrogenase E2 component (dihydrolipoyllysine-residue acetyltransferase): pdhC (VT85_20995).
  Alternative to steps 1-3: Pyruvate => Acetyl-CoA. Pyruvate + CoA + NAD+ <=> Acetyl-CoA + CO2 + NADH + H+ (R00209, EC 1.2.1.104). Catalysed by pyruvate dehydrogenase E1 component subunit alpha: acoA; pyruvate dehydrogenase E1 component subunit beta: bfmBAB; dihydrolipoyl dehydrogenase: lpd (VT85_09335), lpd3 (VT85_20990); pyruvate dehydrogenase E2 component (dihydrolipoyllysine-residue acetyltransferase): pdhC. Alternatively: 2 Reduced ferredoxin + Acetyl-CoA + CO2 + 2 H+ <=> 2 Oxidized ferredoxin + Pyruvate + CoA (R01196, EC 1.2.7.1). Catalysed by pyruvate-ferredoxin/flavodoxin oxidoreductase: nifJ (VT85_05265). Alternatively: Pyruvate + CoA + Oxidized flavodoxin <=> Acetyl-CoA + CO2 + Reduced flavodoxin (R10866, EC 1.2.8.1). Catalysed by pyruvate-ferredoxin/flavodoxin oxidoreductase: nifJ.
4. Enzyme N6-(dihydrolipoyl)lysine <=> Enzyme N6-(lipoyl)lysine. Enzyme N6-(dihydrolipoyl)lysine + NAD+ <=> Enzyme N6-(lipoyl)lysine + NADH + H+ (R07618, EC 1.8.1.4). Catalysed by dihydrolipoyl dehydrogenase: lpd, lpd3.

## Reaction sequence 2
1. Octanoyl-[acp] => [Lipoyl-carrier protein E2]-N6-octanoyl-L-lysine. Octanoyl-[acp] + Lipoyl-carrier protein E2 <=> [Lipoyl-carrier protein E2]-N6-octanoyl-L-lysine + Acyl-carrier protein (R12427, EC 2.3.1.181). Catalysed by lipoyl(octanoyl) transferase: lipB (VT85_19690).
2. [Lipoyl-carrier protein E2]-N6-octanoyl-L-lysine => Enzyme N6-(dihydrolipoyl)lysine. [Lipoyl-carrier protein E2]-N6-octanoyl-L-lysine + [Fe-S] cluster scaffold protein carrying a [4Fe-4S]2+ cluster + 2 S-Adenosyl-L-methionine + 2 Reduced [2Fe-2S] ferredoxin + 8 H+ <=> Enzyme N6-(dihydrolipoyl)lysine + [Fe-S] cluster scaffold protein + 2 Hydrogen sulfide + 4 Fe2+ + 2 L-Methionine + 2 5'-Deoxyadenosine + 2 Oxidized [2Fe-2S] ferredoxin (R12423, EC 2.8.1.8). Catalysed by lipoyl synthase: lipA (VT85_19695).
3. From the substrate of step 1: Octanoyl-[acp] => [Glycine cleavage system H]-N6-octanoyl-L-lysine. Octanoyl-[acp] + Glycine cleavage system H <=> [Glycine cleavage system H]-N6-octanoyl-L-lysine + Acyl-carrier protein (R12428, EC 2.3.1.181). Catalysed by lipoyl(octanoyl) transferase: lipB; lipoyl(octanoyl) transferase: lipM (VT85_08360).
4. [Glycine cleavage system H]-N6-octanoyl-L-lysine => Dihydrolipoylprotein. [Glycine cleavage system H]-N6-octanoyl-L-lysine + [Fe-S] cluster scaffold protein carrying a [4Fe-4S]2+ cluster + 2 S-Adenosyl-L-methionine + 2 Reduced [2Fe-2S] ferredoxin + 8 H+ <=> Dihydrolipoylprotein + [Fe-S] cluster scaffold protein + 2 Hydrogen sulfide + 4 Fe2+ + 2 L-Methionine + 2 5'-Deoxyadenosine + 2 Oxidized [2Fe-2S] ferredoxin (R12424, EC 2.8.1.8). Catalysed by lipoyl synthase: lipA.

## Reaction sequence 3
1. Glycine + Lipoylprotein <=> [Protein]-S8-aminomethyldihydrolipoyllysine + CO2 (R03425, EC 1.4.4.2). Catalysed by glycine cleavage system P protein (glycine dehydrogenase) subunit 1: gcvPA (VT85_18395); glycine cleavage system P protein (glycine dehydrogenase) subunit 2: gcvPB (VT85_18400).
2. [Protein]-S8-aminomethyldihydrolipoyllysine + Tetrahydrofolate <=> Dihydrolipoylprotein + 5,10-Methylenetetrahydrofolate + Ammonia (R04125, EC 2.1.2.10). Catalysed by glycine cleavage system T protein (aminomethyltransferase): gcvT_2 (VT85_18385).
3. Dihydrolipoylprotein <=> Lipoylprotein. Dihydrolipoylprotein + NAD+ <=> Lipoylprotein + NADH + H+ (R03815, EC 1.8.1.4). Catalysed by dihydrolipoyl dehydrogenase: lpd, lpd3.
4. From the substrate of step 2: Glycine + Tetrahydrofolate => Ammonia + 5,10-Methylenetetrahydrofolate. Glycine + Tetrahydrofolate + NAD+ <=> 5,10-Methylenetetrahydrofolate + Ammonia + CO2 + NADH + H+ (R01221, EC 1.4.1.27). Catalysed by glycine cleavage system P protein (glycine dehydrogenase) subunit 1: gcvPA; glycine cleavage system P protein (glycine dehydrogenase) subunit 2: gcvPB; dihydrolipoyl dehydrogenase: lpd, lpd3; glycine cleavage system T protein (aminomethyltransferase): gcvT_2; glycine cleavage system H protein: gcvH (VT85_18390).

## Further reactions
  2-Oxoglutarate + Thiamin diphosphate => 3-Carboxy-1-hydroxypropyl-ThPP. 2-Oxoglutarate + Thiamin diphosphate <=> 3-Carboxy-1-hydroxypropyl-ThPP + CO2 (R00621, EC 1.2.4.2). Catalysed by 2-oxoglutarate dehydrogenase E1 component: kgd (VT85_09325).
  3-Carboxy-1-hydroxypropyl-ThPP + Enzyme N6-(lipoyl)lysine <=> [Dihydrolipoyllysine-residue succinyltransferase] S-succinyldihydrolipoyllysine + Thiamin diphosphate (R03316, EC 1.2.4.2). Catalysed by 2-oxoglutarate dehydrogenase E1 component: kgd.
  [Dihydrolipoyllysine-residue succinyltransferase] S-glutaryldihydrolipoyllysine => Enzyme N6-(dihydrolipoyl)lysine + Glutaryl-CoA. Glutaryl-CoA + Enzyme N6-(dihydrolipoyl)lysine <=> CoA + [Dihydrolipoyllysine-residue succinyltransferase] S-glutaryldihydrolipoyllysine (R02571, EC 2.3.1.61). Catalysed by 2-oxoglutarate dehydrogenase E2 component (dihydrolipoamide succinyltransferase): sucB (VT85_09330).
  [Dihydrolipoyllysine-residue succinyltransferase] S-succinyldihydrolipoyllysine => Succinyl-CoA + Enzyme N6-(dihydrolipoyl)lysine. Succinyl-CoA + Enzyme N6-(dihydrolipoyl)lysine <=> CoA + [Dihydrolipoyllysine-residue succinyltransferase] S-succinyldihydrolipoyllysine (R02570, EC 2.3.1.61). Catalysed by 2-oxoglutarate dehydrogenase E2 component (dihydrolipoamide succinyltransferase): sucB.
  (R)-Lipoate => Lipoyl-AMP. ATP + (R)-Lipoate <=> Diphosphate + Lipoyl-AMP (R07770, EC 6.3.1.20). Catalysed by lipoate---protein ligase: lplA (VT85_09320).
  Octanoic acid => [Lipoyl-carrier protein E2]-N6-octanoyl-L-lysine. ATP + Octanoic acid + Lipoyl-carrier protein E2 <=> [Lipoyl-carrier protein E2]-N6-octanoyl-L-lysine + AMP + Diphosphate (R12429, EC 6.3.1.20). Catalysed by lipoate---protein ligase: lplA.
  (R)-Lipoate => Lipoylprotein. ATP + (R)-Lipoate + Glycine cleavage system H <=> Lipoylprotein + AMP + Diphosphate (R12433, EC 6.3.1.20). Catalysed by lipoate---protein ligase: lplA.
  Dihydrolipoate => Dihydrolipoyl-AMP. ATP + Dihydrolipoate <=> Dihydrolipoyl-AMP + Diphosphate (R12434). Catalysed by lipoate---protein ligase: lplA.
  (R)-Lipoate => Enzyme N6-(lipoyl)lysine. ATP + (R)-Lipoate + Lipoyl-carrier protein E2 <=> Enzyme N6-(lipoyl)lysine + AMP + Diphosphate (R12449, EC 6.3.1.20). Catalysed by lipoate---protein ligase: lplA.

This pathway is Lipoic acid metabolism - Planctomyces sp. SH-PL62.
KEGG pathway plh00785
Class: Metabolism > Metabolism of cofactors and vitamins

## Modules complete in this genome
  Glycine cleavage system (M00621)
  Pyruvate oxidation, pyruvate => acetyl-CoA (M00307)
  Lipoic acid biosynthesis, plants and bacteria, octanoyl-ACP => dihydrolipoyl-E2/H (M00881)
